Pyridoxine 5'-phosphate biosynthesis in Flavobacterium alvei

Class: Cofactor biosynthesis. Proteins placed by automatic annotation (unreviewed entries).

Sub-pathway: pyridoxine 5'-phosphate from D-erythrose 4-phosphate
Step 3 of 5: phosphoserine transaminase (EC 2.6.1.52). Genes: serC (C3L50_04795, A0A2S5AF40)
  4-(phosphooxy)-L-threonine + 2-oxoglutarate = (R)-3-hydroxy-2-oxo-4-phosphooxybutanoate + L-glutamate [RHEA:16573]
  O-phospho-L-serine + 2-oxoglutarate = 3-phosphooxypyruvate + L-glutamate [RHEA:14329]
Step 5 of 5: pyridoxine 5'-phosphate synthase (EC 2.6.99.2). Genes: pdxJ (C3L50_06470, A0A2S5ACL7)
  3-amino-2-oxopropyl phosphate + 1-deoxy-D-xylulose 5-phosphate = pyridoxine 5'-phosphate + phosphate + 2 H2O + H(+) [RHEA:15265]
